A KEGG organism pathway
Organism: Papilio xuthus (Asian swallowtail) (Eukaryotes > Animals > Insects > Lepidoptera)
Projected from a reference pathway through KEGG orthologs, so not all of it need apply to this organism.

Reaction sequence 1
Step 1: L-Lysine => N6-(L-1,3-Dicarboxypropyl)-L-lysine. N6-(L-1,3-Dicarboxypropyl)-L-lysine + NADP+ + H2O <=> L-Lysine + 2-Oxoglutarate + NADPH + H+ (R00716, EC 1.5.1.8). Catalysed by alpha-aminoadipic semialdehyde synthase: LKRSDH (106127440).
Step 2: N6-(L-1,3-Dicarboxypropyl)-L-lysine <=> L-2-Aminoadipate 6-semialdehyde. N6-(L-1,3-Dicarboxypropyl)-L-lysine + NAD+ + H2O <=> L-Glutamate + L-2-Aminoadipate 6-semialdehyde + NADH + H+ (R02313, EC 1.5.1.9). Catalysed by alpha-aminoadipic semialdehyde synthase: LKRSDH.
Step 3: L-2-Aminoadipate 6-semialdehyde => L-2-Aminoadipate. L-2-Aminoadipate 6-semialdehyde + NAD+ + H2O <=> L-2-Aminoadipate + NADH + H+ (R03102, EC 1.2.1.31). Catalysed by aldehyde dehydrogenase family 7 member A1: Aldh7A1 (106127152). Alternatively: L-2-Aminoadipate 6-semialdehyde + NADP+ + H2O <=> L-2-Aminoadipate + NADPH + H+ (R03103, EC 1.2.1.31). Catalysed by aldehyde dehydrogenase family 7 member A1: Aldh7A1.
Step 4: L-2-Aminoadipate <=> 2-Oxoadipate. L-2-Aminoadipate + 2-Oxoglutarate <=> 2-Oxoadipate + L-Glutamate (R01939, EC 2.6.1.39). Catalysed by kynurenine/2-aminoadipate aminotransferase: 106116343.
Step 5: 2-Oxoadipate + Enzyme N6-(lipoyl)lysine => [Dihydrolipoyllysine-residue succinyltransferase] S-glutaryldihydrolipoyllysine. 2-Oxoadipate + Enzyme N6-(lipoyl)lysine <=> [Dihydrolipoyllysine-residue succinyltransferase] S-glutaryldihydrolipoyllysine + CO2 (R01940, EC 1.2.4.-). Catalysed by 2-oxoadipate dehydrogenase E1 component: 106122558. Alternatively: 2-Oxoadipate + Thiamin diphosphate <=> 4-Carboxy-1-hydroxybutyryl-ThPP + CO2 (R13166, EC 1.2.4.-). Catalysed by 2-oxoadipate dehydrogenase E1 component: 106122558. Then: 4-Carboxy-1-hydroxybutyryl-ThPP + Enzyme N6-(lipoyl)lysine <=> [Dihydrolipoyllysine-residue succinyltransferase] S-glutaryldihydrolipoyllysine + Thiamin diphosphate (R13167, EC 1.2.4.-). Catalysed by 2-oxoadipate dehydrogenase E1 component: 106122558.
Step 6: [Dihydrolipoyllysine-residue succinyltransferase] S-glutaryldihydrolipoyllysine => Glutaryl-CoA. Glutaryl-CoA + Enzyme N6-(dihydrolipoyl)lysine <=> CoA + [Dihydrolipoyllysine-residue succinyltransferase] S-glutaryldihydrolipoyllysine (R02571, EC 2.3.1.61). Catalysed by 2-oxoglutarate dehydrogenase E2 component (dihydrolipoamide succinyltransferase): 106120020, 106122833.
  Alternative to steps 5-6: 2-Oxoadipate => Glutaryl-CoA. 2-Oxoadipate + CoA + NAD+ <=> Glutaryl-CoA + CO2 + NADH + H+ (R01933, EC 1.2.1.-). Catalysed by dihydrolipoyl dehydrogenase: DLDH (106125487); 2-oxoglutarate dehydrogenase E2 component (dihydrolipoamide succinyltransferase): 106120020, 106122833; 2-oxoadipate dehydrogenase E1 component: 106122558.
Step 7: New starting compound: Enzyme N6-(dihydrolipoyl)lysine => Enzyme N6-(lipoyl)lysine. Enzyme N6-(dihydrolipoyl)lysine + NAD+ <=> Enzyme N6-(lipoyl)lysine + NADH + H+ (R07618, EC 1.8.1.4). Catalysed by dihydrolipoyl dehydrogenase: DLDH.
Step 8: From the product of step 6: Glutaryl-CoA => Crotonoyl-CoA. Glutaryl-CoA + Electron-transferring flavoprotein <=> Crotonoyl-CoA + Reduced electron-transferring flavoprotein + CO2 (R02488, EC 1.3.8.6). Catalysed by glutaryl-CoA dehydrogenase: 106115930.
Step 9: Crotonoyl-CoA => (S)-3-Hydroxybutanoyl-CoA. (S)-3-Hydroxybutanoyl-CoA <=> Crotonoyl-CoA + H2O (R03026, EC 4.2.1.17). Catalysed by enoyl-CoA hydratase: Echs1 (106119181); enoyl-CoA hydratase / long-chain 3-hydroxyacyl-CoA dehydrogenase: Mtpalpha (106118328).
Step 10: (S)-3-Hydroxybutanoyl-CoA <=> Acetoacetyl-CoA. (S)-3-Hydroxybutanoyl-CoA + NAD+ <=> Acetoacetyl-CoA + NADH + H+ (R01975, EC 1.1.1.35). Catalysed by 3-hydroxyacyl-CoA dehydrogenase: 3HCD (106125613), 106125614.

Further reactions
  Acetoacetyl-CoA => Acetyl-CoA. 2 Acetyl-CoA <=> CoA + Acetoacetyl-CoA (R00238, EC 2.3.1.9). Catalysed by acetyl-CoA C-acetyltransferase: Acat1 (106122037).
  Protein lysine => Procollagen 5-hydroxy-L-lysine. Protein lysine + 2-Oxoglutarate + Oxygen <=> Procollagen 5-hydroxy-L-lysine + Succinate + CO2 (R03376, EC 1.14.11.4). Catalysed by procollagen-lysine,2-oxoglutarate 5-dioxygenase, invertebrate: Plod (106126264).
  Procollagen 5-hydroxy-L-lysine => 5-(D-Galactosyloxy)-L-lysine-procollagen. UDP-alpha-D-galactose + Procollagen 5-hydroxy-L-lysine <=> UDP + 5-(D-Galactosyloxy)-L-lysine-procollagen (R03380, EC 2.4.1.50). Catalysed by collagen beta-1,O-galactosyltransferase: Cap-d3 (106126452).
  L-Hydroxylysine => 5-Phosphooxy-L-lysine. GTP + L-Hydroxylysine <=> GDP + 5-Phosphooxy-L-lysine (R03378, EC 2.7.1.81). Catalysed by hydroxylysine kinase: 106118710.
  Protein lysine => Protein N6-methyl-L-lysine. Protein lysine + S-Adenosyl-L-methionine <=> Protein N6-methyl-L-lysine + S-Adenosyl-L-homocysteine (R03875, EC 2.1.1.354, 2.1.1.355, 2.1.1.356, 2.1.1.357, 2.1.1.359, 2.1.1.360, 2.1.1.361, 2.1.1.367). Catalysed by [histone H3]-lysine9 N-methyltransferase (ecotropic virus integration site 1 protein): 106126851; [histone H3]-lysine4 N-trimethyltransferase ASH1L: ash1 (106119287); [histone H3]-lysine4 N-trimethyltransferase MLL1: trx (106116672); [histone H3]-lysine4 N-trimethyltransferase MLL3: 106115553; [histone H3]-lysine4 N-trimethyltransferase MLL5: upSET (106125286); [histone H3]-lysine9 N-trimethyltransferase EHMT: G9a (106117388); [histone H3]-lysine4 N-trimethyltransferase SETD1: Set1 (106117842); [histone H3]-lysine36 N-trimethyltransferase: Set2 (106118300); [histone H3]-lysine4/36 N-trimethyltransferase SMYD: Smyd3 (106117437); [histone H3]-lysine79 N-trimethyltransferase: gpp (106123890); [histone H4]-lysine20 N-methyltransferase SETD8: Set8 (106117926); [histone H3]-lysine27 N-trimethyltransferase EZH2: E(z) (106121339); [histone H3]-lysine36 N-dimethyltransferase SETMAR: 106117055; [histone H3]-lysine36 N-dimethyltransferase NSD1: 106116347.
  Protein N6-methyl-L-lysine => Protein N6,N6-dimethyl-L-lysine. S-Adenosyl-L-methionine + Protein N6-methyl-L-lysine <=> S-Adenosyl-L-homocysteine + Protein N6,N6-dimethyl-L-lysine (R04866, EC 2.1.1.354, 2.1.1.355, 2.1.1.356, 2.1.1.357, 2.1.1.359, 2.1.1.360, 2.1.1.362). Catalysed by [histone H3]-lysine4 N-trimethyltransferase ASH1L: ash1; [histone H3]-lysine4 N-trimethyltransferase MLL1: trx; [histone H3]-lysine4 N-trimethyltransferase MLL3: 106115553; [histone H3]-lysine4 N-trimethyltransferase MLL5: upSET; [histone H3]-lysine9 N-trimethyltransferase EHMT: G9a; [histone H3]-lysine4 N-trimethyltransferase SETD1: Set1; [histone H3]-lysine36 N-trimethyltransferase: Set2; [histone H3]-lysine4/36 N-trimethyltransferase SMYD: Smyd3; [histone H3]-lysine79 N-trimethyltransferase: gpp; [histone H4]-N-methyl-L-lysine20 N-methyltransferase: Hmt4-20 (106123472); [histone H3]-lysine27 N-trimethyltransferase EZH2: E(z); [histone H3]-lysine36 N-dimethyltransferase SETMAR: 106117055; [histone H3]-lysine36 N-dimethyltransferase NSD1: 106116347.
  Protein N6,N6-dimethyl-L-lysine => Protein N6,N6,N6-trimethyl-L-lysine. S-Adenosyl-L-methionine + Protein N6,N6-dimethyl-L-lysine <=> S-Adenosyl-L-homocysteine + Protein N6,N6,N6-trimethyl-L-lysine (R04867, EC 2.1.1.354, 2.1.1.355, 2.1.1.356, 2.1.1.359, 2.1.1.360, 2.1.1.366). Catalysed by [histone H3]-lysine4 N-trimethyltransferase ASH1L: ash1; [histone H3]-lysine4 N-trimethyltransferase MLL1: trx; [histone H3]-lysine4 N-trimethyltransferase MLL3: 106115553; [histone H3]-lysine4 N-trimethyltransferase MLL5: upSET; [histone H3]-lysine9 N-trimethyltransferase EHMT: G9a; [histone H3]-N6,N6-dimethyl-lysine9 N-methyltransferase: egg (106124549); [histone H3]-lysine4 N-trimethyltransferase SETD1: Set1; [histone H3]-lysine36 N-trimethyltransferase: Set2; [histone H3]-lysine4/36 N-trimethyltransferase SMYD: Smyd3; [histone H3]-lysine79 N-trimethyltransferase: gpp; [histone H3]-lysine27 N-trimethyltransferase EZH2: E(z); [histone H3]-lysine36 N-dimethyltransferase NSD1: 106116347.
  N6,N6,N6-Trimethyl-L-lysine => (3S)-3-Hydroxy-N6,N6,N6-trimethyl-L-lysine. N6,N6,N6-Trimethyl-L-lysine + 2-Oxoglutarate + Oxygen <=> (3S)-3-Hydroxy-N6,N6,N6-trimethyl-L-lysine + Succinate + CO2 (R03451, EC 1.14.11.8). Catalysed by trimethyllysine dioxygenase: Tmlh (106113513).
  4-Trimethylammoniobutanal => 4-Trimethylammoniobutanoate. 4-Trimethylammoniobutanal + NAD+ + H2O <=> 4-Trimethylammoniobutanoate + NADH + H+ (R03283, EC 1.2.1.3). Catalysed by aldehyde dehydrogenase (NAD+): 106114189, 106115672, 106115993, 106115999, Aldh (106119464), 106125995, 106126004; aldehyde dehydrogenase family 7 member A1: Aldh7A1.
  4-Trimethylammoniobutanoate => Carnitine. 4-Trimethylammoniobutanoate + 2-Oxoglutarate + Oxygen <=> Carnitine + Succinate + CO2 (R02397, EC 1.14.11.1). Catalysed by gamma-butyrobetaine dioxygenase: 106124687.

Compounds on the reference map, across all species
Acetyl-CoA; 2-Oxoglutarate; Glycine; Succinate; L-Lysine; Thiamin diphosphate; Butanoyl-CoA; Acetoacetate; 2-Oxoadipate; Acetoacetyl-CoA; L-Pipecolate; 5-Aminopentanoate; N6-(L-1,3-Dicarboxypropyl)-L-lysine; (S)-2,3,4,5-Tetrahydropyridine-2-carboxylate; Carnitine; Glutarate; Glutaryl-CoA; D-Lysine; Crotonoyl-CoA; L-2-Aminoadipate; 5-Aminopentanamide; (R)-2-Hydroxyglutarate; (3S)-3,6-Diaminohexanoate; (S)-3-Hydroxybutanoyl-CoA; 4-Trimethylammoniobutanal; 4-Trimethylammoniobutanoate; (3S,5S)-3,5-Diaminohexanoate; Procollagen 5-hydroxy-L-lysine; (3S)-3-Hydroxy-N6,N6,N6-trimethyl-L-lysine; Cadaverine; Protein lysine; N6-Acetyl-L-lysine; 5-Acetamidopentanoate; (S)-2-Hydroxyglutarate; 6-Amino-2-oxohexanoate; 5-Oxopentanoate; 5-Phosphooxy-L-lysine; (S)-5-Amino-3-oxohexanoic acid; N6,N6,N6-Trimethyl-L-lysine; D-Lysopine; L-2-Aminoadipate 6-semialdehyde; Delta1-Piperideine-2-carboxylate; 5-(D-Galactosyloxy)-L-lysine-procollagen; (2R,5S)-2,5-Diaminohexanoate; L-3-Aminobutyryl-CoA; Protein N6-methyl-L-lysine; Protein N6,N6-dimethyl-L-lysine; Protein N6,N6,N6-trimethyl-L-lysine; 6-Acetamido-2-oxohexanoate; 2-Amino-5-oxohexanoate; [Dihydrolipoyllysine-residue succinyltransferase] S-glutaryldihydrolipoyllysine; 5-Aminopentanal; Enzyme N6-(lipoyl)lysine; Enzyme N6-(dihydrolipoyl)lysine; L-Hydroxylysine; 4-Carboxy-1-hydroxybutyryl-ThPP

This pathway is Lysine degradation - Papilio xuthus (Asian swallowtail).
KEGG pathway pxu00310
Class: Metabolism > Amino acid metabolism

Modules complete in this genome
  Lysine degradation, lysine => saccharopine => acetoacetyl-CoA (M00032)

Related pathways
  Citrate cycle (TCA cycle); Biotin metabolism
